Organism: Mangrovicoccus algicola. Proteins placed by automatic annotation (unreviewed entries).

Sub-pathway: L-glutamate from L-proline
Step 2 of 2: L-glutamate gamma-semialdehyde dehydrogenase (EC 1.2.1.88); proline dehydrogenase (EC 1.5.5.2). Genes: putA (ICN82_17400, A0A8J6Z1J4)
  L-glutamate 5-semialdehyde + NAD(+) + H2O = L-glutamate + NADH + 2 H(+) [RHEA:30235]
  L-proline + a quinone = (S)-1-pyrroline-5-carboxylate + a quinol + H(+) [RHEA:23784]

Pathway: L-proline degradation into L-glutamate (amino-acid degradation) in Mangrovicoccus algicola.
